Organism: Actinorugispora endophytica. Proteins placed by automatic annotation (unreviewed entries).

Sub-pathway: N-formimidoyl-L-glutamate from L-histidine
Step 1 of 3: histidine ammonia-lyase (EC 4.3.1.3). Genes: EV190_12140 (A0A4R6ULP4)
  L-histidine = trans-urocanate + NH4(+) [RHEA:21232]
Step 2 of 3: urocanate hydratase (EC 4.2.1.49). Genes: hutU (EV190_12141, A0A4R6UQ05)
  4-imidazolone-5-propanoate = trans-urocanate + H2O [RHEA:13101]
Step 3 of 3: imidazolonepropionase (EC 3.5.2.7). Genes: hutI (EV190_12144, A0A4R6UN01)
  4-imidazolone-5-propanoate + H2O = N-formimidoyl-L-glutamate [RHEA:23660]

Pathway: L-histidine degradation into L-glutamate (amino-acid degradation) in Actinorugispora endophytica.
